IMP biosynthesis via de novo pathway in Brevibacillus parabrevis

Class: Purine metabolism. Proteins placed by automatic annotation (unreviewed entries).

Sub-pathway: IMP from 5-formamido-1-(5-phospho-D-ribosyl)imidazole-4-carboxamide
Step 1 of 1: IMP cyclohydrolase (EC 3.5.4.10); phosphoribosylaminoimidazolecarboxamide formyltransferase (EC 2.1.2.3). Genes: purH (BPA01_28300, A0A4Y3PFE5)
  IMP + H2O = 5-formamido-1-(5-phospho-D-ribosyl)imidazole-4-carboxamide [RHEA:18445]
  (6R)-10-formyltetrahydrofolate + 5-amino-1-(5-phospho-beta-D-ribosyl)imidazole-4-carboxamide = 5-formamido-1-(5-phospho-D-ribosyl)imidazole-4-carboxamide + (6S)-5,6,7,8-tetrahydrofolate [RHEA:22192]

Sub-pathway: N(1)-(5-phospho-D-ribosyl)glycinamide from 5-phospho-alpha-D-ribose 1-diphosphate
Step 1 of 2: amidophosphoribosyltransferase (EC 2.4.2.14). Genes: purF (BPA01_28350, A0A4Y3PKA3)
  5-phospho-beta-D-ribosylamine + L-glutamate + diphosphate = 5-phospho-alpha-D-ribose 1-diphosphate + L-glutamine + H2O [RHEA:14905]
Step 2 of 2: phosphoribosylamine--glycine ligase (EC 6.3.4.13). Genes: purD (BPA01_28290, A0A4Y3PQ56)
  5-phospho-beta-D-ribosylamine + glycine + ATP = N(1)-(5-phospho-beta-D-ribosyl)glycinamide + ADP + phosphate + H(+) [RHEA:17453]

Sub-pathway: N(2)-formyl-N(1)-(5-phospho-D-ribosyl)glycinamide from N(1)-(5-phospho-D-ribosyl)glycinamide (10-formyl THF route)
Step 1 of 1: phosphoribosylglycinamide formyltransferase 1 (EC 2.1.2.2). Genes: purN (BPA01_28330, A0A4Y3PIJ8)
  N(1)-(5-phospho-beta-D-ribosyl)glycinamide + (6R)-10-formyltetrahydrofolate = N(2)-formyl-N(1)-(5-phospho-beta-D-ribosyl)glycinamide + (6S)-5,6,7,8-tetrahydrofolate + H(+) [RHEA:15053]

Sub-pathway: 5-amino-1-(5-phospho-D-ribosyl)imidazole from N(2)-formyl-N(1)-(5-phospho-D-ribosyl)glycinamide
Step 1 of 2: phosphoribosylformylglycinamidine synthase (EC 6.3.5.3). Genes: purL (BPA01_28360, A0A4Y3PMP3), purS (BPA01_28380, A0A4Y3PPH0)
  N(2)-formyl-N(1)-(5-phospho-beta-D-ribosyl)glycinamide + L-glutamine + ATP + H2O = 2-formamido-N(1)-(5-O-phospho-beta-D-ribosyl)acetamidine + L-glutamate + ADP + phosphate + H(+) [RHEA:17129]
Step 1 of 2: phosphoribosylformylglycinamidine synthase (EC 6.3.5.3); glutaminase (EC 3.5.1.2). Genes: purQ (BPA01_28370, A0A4Y3PIX6)
  N(2)-formyl-N(1)-(5-phospho-beta-D-ribosyl)glycinamide + L-glutamine + ATP + H2O = 2-formamido-N(1)-(5-O-phospho-beta-D-ribosyl)acetamidine + L-glutamate + ADP + phosphate + H(+) [RHEA:17129]
  L-glutamine + H2O = L-glutamate + NH4(+) [RHEA:15889]
Step 2 of 2: phosphoribosylformylglycinamidine cyclo-ligase (EC 6.3.3.1). Genes: purM (BPA01_28340, A0A4Y3PII2)
  2-formamido-N(1)-(5-O-phospho-beta-D-ribosyl)acetamidine + ATP = 5-amino-1-(5-phospho-beta-D-ribosyl)imidazole + ADP + phosphate + H(+) [RHEA:23032]

Sub-pathway: 5-amino-1-(5-phospho-D-ribosyl)imidazole-4-carboxylate from 5-amino-1-(5-phospho-D-ribosyl)imidazole (N5-CAIR route)
Step 1 of 2: 5-(carboxyamino)imidazole ribonucleotide synthase (EC 6.3.4.18). Genes: purK (BPA01_28870, A0A4Y3PJ22)
  5-amino-1-(5-phospho-beta-D-ribosyl)imidazole + hydrogencarbonate + ATP = 5-carboxyamino-1-(5-phospho-D-ribosyl)imidazole + ADP + phosphate + 2 H(+) [RHEA:19317]
Step 2 of 2: 5-(carboxyamino)imidazole ribonucleotide mutase (EC 5.4.99.18). Genes: purE (BPA01_28880, A0A4Y3PPL3)
  5-carboxyamino-1-(5-phospho-D-ribosyl)imidazole + H(+) = 5-amino-1-(5-phospho-D-ribosyl)imidazole-4-carboxylate [RHEA:13193]

Sub-pathway: 5-amino-1-(5-phospho-D-ribosyl)imidazole-4-carboxamide from 5-amino-1-(5-phospho-D-ribosyl)imidazole-4-carboxylate
Step 1 of 2: phosphoribosylaminoimidazolesuccinocarboxamide synthase (EC 6.3.2.6). Genes: purC (BPA01_28390, A0A4Y3PQ65)
  5-amino-1-(5-phospho-D-ribosyl)imidazole-4-carboxylate + L-aspartate + ATP = (2S)-2-[5-amino-1-(5-phospho-beta-D-ribosyl)imidazole-4-carboxamido]succinate + ADP + phosphate + 2 H(+) [RHEA:22628]
Step 2 of 2: adenylosuccinate lyase (EC 4.3.2.2). Genes: purB (BPA01_28860, A0A4Y3PMT8)
  (2S)-2-[5-amino-1-(5-phospho-beta-D-ribosyl)imidazole-4-carboxamido]succinate = 5-amino-1-(5-phospho-beta-D-ribosyl)imidazole-4-carboxamide + fumarate [RHEA:23920]
  N(6)-(1,2-dicarboxyethyl)-AMP = fumarate + AMP [RHEA:16853]

Sub-pathway: formate from 10-formyl-5,6,7,8-tetrahydrofolate
Step 1 of 1: formyltetrahydrofolate deformylase (EC 3.5.1.10). Genes: purU_1 (BPA01_03360, A0A4Y3PFU8), purU_2 (BPA01_20710, A0A4Y3PQ58)
  (6R)-10-formyltetrahydrofolate + H2O = (6S)-5,6,7,8-tetrahydrofolate + formate + H(+) [RHEA:19833]
